Spermidine biosynthesis in Nocardia brasiliensis ATCC 700358

Class: Amine and polyamine biosynthesis. Proteins placed by automatic annotation (unreviewed entries).

Sub-pathway: spermidine from putrescine
Step 1 of 1: spermidine synthase (EC 2.5.1.16). Genes: speE (O3I_029705, K0F413)
  S-adenosyl 3-(methylsulfanyl)propylamine + putrescine = S-methyl-5'-thioadenosine + spermidine + H(+) [RHEA:12721]
